Organism: Pukyongiella litopenaei SH-1, genome GCF_003008555.2 (Alphaproteobacteria); 7 of 7 orthologous groups of one pathway present.

- SsuD, Pyrimidine monooxygenase RutA (COG2141; EC 1.14.99.46): C6Y53_RS09690 (WP_106472253.1, 333 aa), C6Y53_RS16385 (WP_106473423.1, 327 aa), C6Y53_RS20720 (WP_149615813.1, 401 aa)
- PncA, Ureidoacrylate amidohydrolase (COG1335; EC 3.5.1.110): C6Y53_RS07775 (WP_106471915.1, 197 aa), C6Y53_RS13245 (WP_106472852.1, 223 aa)
- RidA, Enamine deaminase RidA (COG0251; EC 3.5.99.10): C6Y53_RS00495 (WP_106470650.1, 128 aa), C6Y53_RS02275 (WP_106473916.1, 121 aa), C6Y53_RS03820 (WP_106471213.1, 116 aa), C6Y53_RS04985 (WP_106473964.1, 143 aa), C6Y53_RS15045 (WP_106473175.1, 153 aa)
- NfnB, Malonic semialdehyde reductase (COG0778; EC 1.1.1.298): C6Y53_RS01555 (WP_106470832.1, 230 aa), C6Y53_RS02585 (WP_106470997.1, 192 aa), C6Y53_RS18010 (WP_106473684.1, 224 aa)
- YdfG, 3-hydroxy acid dehydrogenase (COG4221; 1.1.1.298;EC 1.1.1.381): C6Y53_RS04770 (WP_244614941.1, 222 aa), C6Y53_RS06675 (WP_211299483.1, 252 aa), C6Y53_RS10635 (WP_106472416.1, 244 aa)
- RutF, NADH-flavin reductase (COG1853; EC 1.5.1.42): C6Y53_RS02985 (WP_106471066.1, 201 aa), C6Y53_RS07055 (WP_106471801.1, 173 aa), C6Y53_RS07425 (WP_106471861.1, 217 aa), C6Y53_RS16590 (WP_106473459.1, 166 aa), C6Y53_RS19635 (WP_149615659.1, 205 aa), C6Y53_RS20740 (WP_149615817.1, 175 aa)
- UraA, Xanthine/uracil permease (COG2233): C6Y53_RS14075 (WP_106473001.1, 478 aa), C6Y53_RS14095 (WP_244614844.1, 504 aa)

Pathway or system: Pyrimidine degradation.
